A KEGG organism pathway
Organism: Crassaminicella thermophila (Prokaryotes > Bacteria > Clostridia > Crassaminicella)
Projected from a reference pathway through KEGG orthologs, so not all of it need apply to this organism.

Genes
- flgM (FQB35_02370): flagellar biosynthesis anti-sigma factor FlgM [K02398]
- flgK (FQB35_02380): flagellar hook-associated protein FlgK [K02396]
- flgL (FQB35_02385): flagellar hook-associated protein FlgL [K02397]
- FQB35_02405: flagellin protein [K02406]
- FQB35_02495: hypothetical protein [K02407]
- fliS (FQB35_02500): flagellar export chaperone FliS [K02422]
- FQB35_03685: sigma-70 family RNA polymerase sigma factor [K03086]
- rpoN (FQB35_05440): RNA polymerase factor sigma-54 [K03092]
- FQB35_07595: FliA/WhiG family RNA polymerase sigma factor [K02405]
- flhA (FQB35_07645): flagellar biosynthesis protein FlhA [K02400]
- flhB (FQB35_07650): flagellar biosynthesis protein FlhB [K02401]
- fliR (FQB35_07655): flagellar type III secretion system protein FliR [K02421]
- fliQ (FQB35_07660): flagellar biosynthesis protein FliQ [K02420]
- fliP (FQB35_07665): flagellar type III secretion system pore protein FliP [K02419]
- FQB35_07670: flagellar biosynthetic protein FliO [K02418]
- fliY (FQB35_07680): flagellar motor switch phosphatase FliY [K02417]
- fliM (FQB35_07685): flagellar motor switch protein FliM [K02416]
- FQB35_07690: hypothetical protein [K02415]
- FQB35_07695: OmpA family protein [K02557]
- FQB35_07700: motility protein A [K02556]
- FQB35_07710: flagellar hook protein FlgE [K02390]
- FQB35_07720: flagellar hook capping protein [K02389]
- FQB35_07725: hypothetical protein [K02414]
- fliJ (FQB35_07735): flagellar export protein FliJ [K02413]
- fliI (FQB35_07740): flagellar protein export ATPase FliI [K02412; EC 7.4.2.8]
- FQB35_07745: hypothetical protein [K02411]
- fliG (FQB35_07750): flagellar motor switch protein FliG [K02410]
- fliF (FQB35_07755): flagellar M-ring protein FliF [K02409]
- fliE (FQB35_07760): flagellar hook-basal body complex protein FliE [K02408]
- flgC (FQB35_07765): flagellar basal body rod protein FlgC [K02388]
- flgB (FQB35_07770): flagellar basal body rod protein FlgB [K02387]
- rpoD (FQB35_08120): RNA polymerase sigma factor RpoD [K03086]
- FQB35_13515: hypothetical protein [K02395]
- flgG (FQB35_13520): flagellar basal-body rod protein FlgG [K02392]
- FQB35_13525: flagellar hook-basal body complex protein [K02391]

Name of this pathway: Flagellar assembly - Crassaminicella thermophila
KEGG pathway crs02040
Class: Cellular Processes > Cell motility

Related pathways
- Bacterial chemotaxis; Bacterial secretion system
